Pathway: Ribosome biogenesis in eukaryotes - Calonectris borealis (Cory's shearwater)
KEGG pathway cbor03008
Organism: Calonectris borealis (Cory's shearwater) (Eukaryotes > Animals > Birds > other Neoaves)
The steps and any description are KEGG's general ones. This genome's genes are matched to them by orthology.
Only part of this genome's gene assignments is listed here.
Class: Genetic Information Processing > Translation

Genes
- POP1 (142078609): (RefSeq) ribonucleases P/MRP protein subunit POP1 isoform X1 [K01164; EC 3.1.26.5]
- 142076796: 18S ribosomal RNA [K01979]
- 142076833: 18S ribosomal RNA [K01979]
- 142076837: 18S ribosomal RNA [K01979]
- 142076884: 18S ribosomal RNA [K01979]
- 142076915: 18S ribosomal RNA [K01979]
- 142076981: 18S ribosomal RNA [K01979]
- 142077042: 18S ribosomal RNA [K01979]
- 142077172: 18S ribosomal RNA [K01979]
- 142077233: 18S ribosomal RNA [K01979]
- 142077253: 18S ribosomal RNA [K01979]
- 142077274: 18S ribosomal RNA [K01979]
- 142077275: 18S ribosomal RNA [K01979]
- 142077375: 18S ribosomal RNA [K01979]
- 142076373: large subunit 28S/25S ribosomal RNA [K01982]
- 142076772: 5.8S ribosomal RNA [K01986]
- 142076773: 5.8S ribosomal RNA [K01986]
- 142076812: 5.8S ribosomal RNA [K01986]
- 142076818: 5.8S ribosomal RNA [K01986]
- 142076820: 5.8S ribosomal RNA [K01986]
- 142076822: 5.8S ribosomal RNA [K01986]
- 142076823: 5.8S ribosomal RNA [K01986]
- 142076906: 5.8S ribosomal RNA [K01986]
- 142077049: 5.8S ribosomal RNA [K01986]
- 142077052: 5.8S ribosomal RNA [K01986]
- 142077062: 5.8S ribosomal RNA [K01986]
- 142077187: 5.8S ribosomal RNA [K01986]
- 142077250: 5.8S ribosomal RNA [K01986]
- 142077263: 5.8S ribosomal RNA [K01986]
- 142077284: 5.8S ribosomal RNA [K01986]
- 142077379: 5.8S ribosomal RNA [K01986]
- 142077382: 5.8S ribosomal RNA [K01986]
- 142077436: 5.8S ribosomal RNA [K01986]
- 142077536: 5.8S ribosomal RNA [K01986]
- 142077551: 5.8S ribosomal RNA [K01986]
- 142077567: 5.8S ribosomal RNA [K01986]
- 142077570: 5.8S ribosomal RNA [K01986]
- 142077573: 5.8S ribosomal RNA [K01986]
- 142077588: 5.8S ribosomal RNA [K01986]
- 142077596: 5.8S ribosomal RNA [K01986]
- 142078462: casein kinase II subunit alpha-like isoform X1 [K03097; EC 2.7.11.1]
- CSNK2A2 (142087049): casein kinase II subunit alpha' [K03097; EC 2.7.11.1]
- CSNK2A1 (142089841): casein kinase II subunit alpha isoform X1 [K03097; EC 2.7.11.1]
- EIF6 (142089599): translation initiation factor 6 [K03264]
- POP5 (142090069): (RefSeq) ribonuclease P/MRP protein subunit POP5 [K03537; EC 3.1.26.5]
- POP4 (142087249): (RefSeq) ribonuclease P protein subunit p29 isoform X1 [K03538; EC 3.1.26.5]
- RPP30 (142084258): (RefSeq) ribonuclease P protein subunit p30 isoform X1 [K03539; EC 3.1.26.5]
- DROSHA (142079032): (RefSeq) ribonuclease 3 isoform X1 [K03685; EC 3.1.26.3]
- GTPBP4 (142079610): nucleolar GTP-binding protein [K06943]
- RIOK1 (142079092): (RefSeq) serine/threonine-protein kinase RIO1 isoform X1 [K07178; EC 2.7.11.1]
- RIOK2 (142075738): (RefSeq) serine/threonine-protein kinase RIO2 isoform X1 [K07179; EC 2.7.11.1]
- NMD3 (142085468): 60S ribosomal export protein NMD3 [K07562]
- RCL1 (142076003): RNA 3'-terminal phosphate cyclase-like protein [K11108]
- NHP2 (142088735): H/ACA ribonucleoprotein complex subunit 2 [K11129]
- DKC1 (142087689): H/ACA ribonucleoprotein complex subunit 4 [K11131; EC 5.4.99.-]
- NOB1 (142087440): RNA-binding protein NOB1 [K11883]
- XRN1 (142085850): 5'-3' exoribonuclease 1 [K12618; EC 3.1.13.-]
- XRN2 (142081203): 5'-3' exoribonuclease 2 [K12619; EC 3.1.13.-]
- SNU13 (142083885): U4/U6 small nuclear ribonucleoprotein SNU13 [K12845]
- REXO2 (142092612): oligoribonuclease [K13288; EC 3.1.-.-]
- NXF1 (142074485): LOW QUALITY PROTEIN: nuclear RNA export factor 1 [K14284]
- NXT2 (142087796): NTF2-related export protein 2 isoform X1 [K14285]
- XPO1 (142081142): exportin-1 [K14290]
- RPP38 (142079515): (RefSeq) ribonuclease P protein subunit p38 [K14523; EC 3.1.26.5]
- RPP25L (142075855): (RefSeq) ribonuclease P protein subunit p25-like protein [K14525; EC 3.1.26.5]
- RPP25 (142086470): (RefSeq) ribonuclease P protein subunit p25 [K14525; EC 3.1.26.5]
- POP7 (142074460): (RefSeq) ribonuclease P protein subunit p20 [K14527; EC 3.1.26.5]
- MZT1 (142076735): (RefSeq) mitotic-spindle organizing protein 1 isoform X1 [K14530; EC 3.1.26.5]
- RPP40 (142079078): (RefSeq) ribonuclease P protein subunit p40 isoform X1 [K14530; EC 3.1.26.5]
- TBC1D7 (142079109): (RefSeq) TBC1 domain family member 7 isoform X1 [K14530; EC 3.1.26.5]
- EFL1 (142086669): ribosome assembly protein 1 [K14536; EC 3.6.5.-]
- GNL2 (142093023): nuclear GTP-binding protein [K14537]
- GNL3L (142074254): nuclear GTP-binding protein [K14538]
- GNL3 (142086295): nuclear GTP-binding protein [K14538]
- LSG1 (142085885): large subunit GTPase 1 [K14539; EC 3.6.1.-]
- RRP7A (142083749): ribosomal RNA-processing protein 7 [K14545]
- WDR43 (142080966): U3 small nucleolar RNA-associated protein 5 [K14546]
- UTP4 (142087416): U3 small nucleolar RNA-associated protein 4 [K14548]
- UTP15 (142075721): U3 small nucleolar RNA-associated protein 15 [K14549]
- WDR75 (142083757): NET1-associated nuclear protein 1 (U3 small nucleolar RNA-associated protein 17) [K14552]
- UTP18 (142090978): U3 small nucleolar RNA-associated protein 18 [K14553]
- WDR36 (142075817): U3 small nucleolar RNA-associated protein 21 [K14554]
- TBL3 (142089282): U3 small nucleolar RNA-associated protein 13 [K14555]
- WDR3 (142089396): U3 small nucleolar RNA-associated protein 12 [K14556]
- MPHOSPH10 (142086788): U3 small nucleolar RNA-associated protein MPP10 [K14559]
- IMP3 (142080081): U3 small nucleolar ribonucleoprotein protein IMP3 [K14560]
- FBL (142074395): rRNA 2'-O-methyltransferase fibrillarin [K14563; EC 2.1.1.-]
- NOP56 (142081580): nucleolar protein 56 [K14564]
- NOP58 (142083683): nucleolar protein 58 [K14565]
- FCF1 (142082873): U3 small nucleolar RNA-associated protein 24 [K14566]
- UTP14A (142087878): U3 small nucleolar RNA-associated protein 14 [K14567]
- EMG1 (142088831): (RefSeq) ribosomal RNA small subunit methyltransferase NEP1 [K14568; EC 2.1.1.260]
- BMS1 (142084165): ribosome biogenesis protein BMS1 [K14569]
- 142076064: RNA exonuclease [K14570; EC 3.1.-.-]
- REXO5 (142089104): RNA exonuclease [K14570; EC 3.1.-.-]
- REXO1 (142093795): RNA exonuclease [K14570; EC 3.1.-.-]
- NVL (142080923): ribosome biogenesis ATPase [K14571]
- MDN1 (142080304): midasin [K14572]
- RBM28 (142078578): nucleolar protein 4 [K14573]
- SBDS (142090705): ribosome maturation protein SDO1 [K14574]
- AFG2A (142082227): ATPase family gene 2 protein homolog A [K14575]
- AK6 (142075655): (RefSeq) adenylate kinase isoenzyme 6 isoform X1 [K18532; EC 2.7.4.3]
